# DNA replication - Halothermothrix orenii
KEGG pathway hor03030
Organism: Halothermothrix orenii (Prokaryotes > Bacteria > Clostridia > Halothermothrix)
The steps and any description are KEGG's general ones. This genome's genes are matched to them by orthology.
Class: Genetic Information Processing > Replication and repair

A complex network of interacting proteins and enzymes is required for DNA replication. Generally, DNA replication follows a multistep enzymatic pathway. At the DNA replication fork, a DNA helicase (DnaB or MCM complex) precedes the DNA synthetic machinery and unwinds the duplex parental DNA in cooperation with the SSB or RPA. On the leading strand, replication occurs continuously in a 5 to 3 direction, whereas on the lagging strand, DNA replication occurs discontinuously by synthesis and joining of short Okazaki fragments. In prokaryotes, the leading strand replication apparatus consists of a DNA polymerase (pol III core), a sliding clamp (beta), and a clamp loader (gamma delta complex). The DNA primase (DnaG) is needed to form RNA primers. Normally, during replication of the lagging-strand DNA template, an RNA primer is removed either by an RNase H or by the 5 to 3 exonuclease activity of DNA pol I, and the DNA ligase joins the Okazaki fragments. In eukaryotes, three DNA polymerases (alpha, delta, and epsilon) have been identified. DNA primase forms a permanent complex with DNA polymerase alpha. PCNA and RFC function as a clamp and a clamp loader. FEN 1 and RNase H1 remove the RNA from the Okazaki fragments and DNA ligase I joins the DNA.

Genes
* Hore_03140: DNA polymerase III catalytic subunit, DnaE type [K02337; EC 2.7.7.7]
* Hore_07800: DNA polymerase III, alpha subunit [K03763; EC 2.7.7.7]
* Hore_20790: DNA polymerase III, subunits gamma and tau [K02343; EC 2.7.7.7]
* Hore_20360: DNA polymerase III, delta prime subunit [K02341; EC 2.7.7.7]
* Hore_12890: DNA polymerase III, delta subunit [K02340; EC 2.7.7.7]
* Hore_00020: DNA polymerase III, beta subunit [K02338; EC 2.7.7.7]
* Hore_23140: DnaB domain protein helicase domain protein [K02314; EC 5.6.2.3]
* Hore_12410: DNA primase [K02316; EC 2.7.7.101]
* Hore_23350: single-strand binding protein [K03111]
* Hore_08950: Ribonuclease H [K03469; EC 3.1.26.4]
* Hore_07370: Ribonuclease H [K03470; EC 3.1.26.4]
* Hore_04860: DNA polymerase I [K02335; EC 2.7.7.7]
* Hore_02300: DNA ligase, NAD-dependent [K01972; EC 6.5.1.2]
